Organism: Xenopus tropicalis

Ligands in cell-cell communication lists:
pmch: listed by ConnectomeDB2025; inferred from the human pair; PMID 10421367, 10421368, 11375253, 11478907, 11839762

Receptor: mchr1.2